One subsystem of AGORA2 Neisseria bacilliformis ATCC BAA 1200, a genome-scale metabolic model of Neisseria bacilliformis ATCC BAA 1200, version 2.01: 8 reactions and 7 genes.
Reactions are grouped by the subsystem they have in other AGORA2 strains.

- chorismate + L-glutamine -> anthranilate + L-glutamate + H+ + Pyruvate in the cytoplasm. anthranilate synthase (EC 4.1.3.27), encoded by HMPREF9123_RS09295 and HMPREF9123_RS08305.
- anthranilate + 5-Phospho-alpha-D-ribose 1-diphosphate -> Diphosphate + N-(5-Phospho-D-ribosyl)anthranilate in the cytoplasm. anthranilate phosphoribosyltransferase (EC 2.4.2.18), encoded by HMPREF9123_RS04930.
- N-(5-Phospho-D-ribosyl)anthranilate <-> 1-(2-Carboxyphenylamino)-1-deoxy-D-ribulose 5-phosphate in the cytoplasm. phosphoribosylanthranilate isomerase (EC 5.3.1.24), encoded by HMPREF9123_RS10375.
- 1-(2-Carboxyphenylamino)-1-deoxy-D-ribulose 5-phosphate + H+ -> C-(3-Indolyl)-glycerol 3-phosphate + CO2 + H2O in the cytoplasm. indole-3-glycerol-phosphate synthase (EC 4.1.1.48), encoded by HMPREF9123_RS01905.
- C-(3-Indolyl)-glycerol 3-phosphate + L-serine -> Glyceraldehyde 3-phosphate + H2O + L-tryptophan in the cytoplasm. tryptophan synthase (indoleglycerol phosphate) (EC 4.2.1.20), encoded by HMPREF9123_RS10495 and HMPREF9123_RS08280.
- C-(3-Indolyl)-glycerol 3-phosphate <-> Glyceraldehyde 3-phosphate + Indole in the cytoplasm. (1S,2R)-1-C-(indol-3-yl)glycerol 3-phosphate (EC 4.2.1.20), encoded by HMPREF9123_RS08280 and HMPREF9123_RS10495.
- Indole + L-serine -> H2O + L-tryptophan in the cytoplasm. tryptophan synthase (indole) (EC 4.2.1.122, 4.2.1.20), encoded by HMPREF9123_RS08280 and HMPREF9123_RS10495.
- chorismate + Ammonium -> anthranilate + H2O + H+ + Pyruvate in the cytoplasm. anthranilate synthase 2 (EC 4.1.3.27), encoded by HMPREF9123_RS09295 and HMPREF9123_RS08305.

Genes: HMPREF9123_RS04930, HMPREF9123_RS09295, HMPREF9123_RS08305, HMPREF9123_RS01905, HMPREF9123_RS10375, HMPREF9123_RS10495, HMPREF9123_RS08280

Subsystem: Tryptophan metabolism